# Tyrosine metabolism - Methylotenera mobilis
KEGG pathway mmb00350
Organism: Methylotenera mobilis (Prokaryotes > Bacteria > Betaproteobacteria > Methylotenera)
Projected from a reference pathway through KEGG orthologs, so not all of it need apply to this organism.
Class: Metabolism > Amino acid metabolism

Reactions
* L-Tyrosine <=> 3-(4-Hydroxyphenyl)pyruvate. L-Tyrosine + 2-Oxoglutarate <=> 3-(4-Hydroxyphenyl)pyruvate + L-Glutamate (R00734, EC 2.6.1.1, 2.6.1.9). Catalysed by aspartate aminotransferase: Mmol_1188; histidinol-phosphate aminotransferase: Mmol_0312, Mmol_0992.
